Organism: Falsiroseomonas stagni DSM 19981. Proteins placed by automatic annotation (unreviewed entries).

Member: ribonucleoside-diphosphate reductase (EC 1.17.4.1). Genes: SAMN02745775_105122 (A0A1I4BA29), SAMN02745775_105120 (A0A1I4BB98)
  a 2'-deoxyribonucleoside 5'-diphosphate + [thioredoxin]-disulfide + H2O = a ribonucleoside 5'-diphosphate + [thioredoxin]-dithiol [RHEA:23252]

Pathway: DNA replication (genetic information processing) in Falsiroseomonas stagni DSM 19981.
